TCA cycle in Candidatus Pseudothioglobus singularis PS1

Genome GCF_001281385.1 (Gammaproteobacteria); 13 of 16 orthologous groups present.

- GltA, Citrate synthase (COG0372; EC 2.3.3.16): W908_RS00175 (WP_053819465.1, 378 aa)
- AcnB, Aconitase B (COG1049; EC 4.2.1.3): W908_RS07560 (WP_053820605.1, 852 aa)
- Icd, Isocitrate dehydrogenase (COG0538; EC 1.1.1.42): W908_RS03085 (WP_053819883.1, 419 aa)
- LeuB, Isocitrate dehydrogenase (COG0473; EC 1.1.1.42): W908_RS00695 (WP_197503609.1, 358 aa)
- SucA, 2-oxoglutarate dehydrogenase complex, dehydrogenase (E1) component (COG0567; EC 1.2.4.2): W908_RS05645 (WP_053820300.1, 898 aa)
- SucD, Succinyl-CoA synthetase, alpha subunit (COG0074; EC 6.2.1.5): W908_RS01215 (WP_053819627.1, 288 aa), W908_RS06345 (WP_020025006.1, 295 aa)
- SucC, Succinyl-CoA synthetase, beta subunit (COG0045; EC 6.2.1.5): W908_RS01220 (WP_053819628.1, 386 aa), W908_RS06350 (WP_053820407.1, 389 aa)
- SdhA, Succinate dehydrogenase, flavoprotein subunit (COG1053; EC 1.3.5.1): W908_RS01265 (WP_053819635.1, 611 aa), W908_RS02185 (WP_053819735.1, 642 aa)
- SdhB/FrdB, Succinate dehydrogenase, Fe-S protein subunit (COG0479; EC 1.3.5.1): W908_RS02190 (WP_053819736.1, 240 aa)
- TtdA, Fumarate hydratase class I, N-terminal domain (COG1951; EC 4.2.1.2): W908_RS02325 (WP_053819754.1, 498 aa)
- FumA, Fumarate hydratase class I, C-terminal domain (COG1838; EC 4.2.1.2): W908_RS02325 (WP_053819754.1, 498 aa)
- Mdh, Malate dehydrogenase (COG0039; EC 1.1.1.37): W908_RS02195 (WP_053819737.1, 311 aa)
- AllD, Malate dehydrogenase (COG2055; EC 1.1.1.37): W908_RS03155 (WP_082345005.1, 377 aa), W908_RS08150 (WP_053820680.1, 335 aa)
Not found in this genome: AcnA (COG1048), IcdM (COG2838), FumC (COG0114)
